One subsystem of EMBL GEMs Pseudomonas anguilliseptica DSM 12111, a genome-scale metabolic model of Pseudomonas anguilliseptica DSM 12111: 8 reactions and 8 genes.
The model file names no subsystems; reactions are grouped by the subsystem or pathway that their identifiers have in BiGG, VMH, KEGG or MetaCyc, so a group may be only a fragment of its pathway.

reaction | equation | compartment | EC | gene rule | PMID
Agmatine deaminase | Agmatine + H2O -> H+ + Ammonium + N-Carbamoylputrescine | cytosol | 3.5.3.12 | WP_090381931.1 | -
N-carbamoylputrescine amidohydrolase | 2 H+ + 2 H2O + N-Carbamoylputrescine -> Bicarbonate + Ammonium + Putrescine | cytosol | - | - | -
Allantoinase | Allantoin + H2O -> Allantoate + H+ | cytosol | 3.5.2.5 | WP_090386565.1 | -
GLYCL 2 | CO2 + 5,10-Methylenetetrahydrofolate + Nicotinamide adenine dinucleotide - reduced + Ammonium -> Glycine + Nicotinamide adenine dinucleotide + 5,6,7,8-Tetrahydrofolate | cytosol | 2.1.2.10 | WP_090380151.1 or WP_090380820.1 | -
Carboxylic acid dissociation | CO2 + H2O <-> Carbonic acid | cytosol | - | WP_090378921.1 | -
Nitric oxide dioxygenase | Nicotinamide adenine dinucleotide phosphate - reduced + 2 Nitric oxide + 2 O2 -> H+ + Nicotinamide adenine dinucleotide phosphate + 2 Nitrate | cytosol | 1.14.12.17 | WP_090378867.1 or WP_090384545.1 | -
Ferredoxin-nitrate reductase | 2 H+ + Nitrate + 2 Reduced ferredoxin -> H2O + Nitrite + 2 Oxidized ferredoxin | cytosol | 1.7.7.2 | WP_090378777.1 | -
Ureidoglycolate hydrolase | 2 H+ + H2O + (-)-Ureidoglycolate -> CO2 + Glyoxylate + 2 Ammonium | cytosol | 3.5.3.19 | - | -

Genes: WP_090381931.1, WP_090386565.1, WP_090380151.1, WP_090380820.1, WP_090378921.1, WP_090378777.1, WP_090378867.1, WP_090384545.1

Subsystem: Nitrogen metabolism